Organism: Dongibacter bovis. Proteins placed by automatic annotation (unreviewed entries).

Sub-pathway: L-threonine from L-aspartate
Step 1 of 5: aspartate kinase (EC 2.7.2.4). Genes: HF878_00325 (A0A848BA19)
  L-aspartate + ATP = 4-phospho-L-aspartate + ADP [RHEA:23776]
Step 2 of 5: aspartate-semialdehyde dehydrogenase (EC 1.2.1.11). Genes: asd (HF878_04080, A0A848B406)
  L-aspartate 4-semialdehyde + phosphate + NADP(+) = 4-phospho-L-aspartate + NADPH + H(+) [RHEA:24284]
Step 3 of 5: homoserine dehydrogenase (EC 1.1.1.3). Genes: HF878_02705 (A0A848B4H3)
  L-homoserine + NADP(+) = L-aspartate 4-semialdehyde + NADPH + H(+) [RHEA:15761]
Step 4 of 5: homoserine kinase (EC 2.7.1.39). Genes: thrB (HF878_02710, A0A848BAP6)
  L-homoserine + ATP = O-phospho-L-homoserine + ADP + H(+) [RHEA:13985]

Pathway: L-threonine biosynthesis (amino-acid biosynthesis) in Dongibacter bovis.
